EGR2 and SOX10-mediated initiation of Schwann cell myelination

Organism: Canis familiaris
Source: Reactome R-CFA-9619665

Inferred computationally, by protein orthology, from the curated human pathway; names of forms and residue numbers follow that pathway's proteins.

PMID: 10727776, 26054742, 26423937, 18803322, 26864683, 16136171

Parent pathway: Nervous system development

Steps in order:

1. Autocleavage of ADGRG6
Equation: ADGRG6(38-1221) -> ADGRG6-CTF:ADGRG6-NTF
Location: endoplasmic reticulum membrane
Enzyme or catalyst: ADGRG6(38-1221), endopeptidase activity
Where:
  ADGRG6-CTF:ADGRG6-NTF = complex of ADGRG6(841-1221), ADGRG6(38-840)
PMID: 22333914, 15189448, 15150276, 23695165, 27859941
Followed by: step 2

2. ADGRG heterodimer translocates to plasma membrane
Equation: ADGRG6-CTF:ADGRG6-NTF -> ADGRG6-CTF:ADGRG6-NTF
Location: endoplasmic reticulum membrane
PMID: 22333914, 15189448, 23695165, 27859941

Genes (1): ADGRG6